Isopentenyl diphosphate biosynthesis via DXP pathway in Cocleimonas flava

Class: Isoprenoid biosynthesis. Proteins placed by automatic annotation (unreviewed entries).

Sub-pathway: isopentenyl diphosphate from 1-deoxy-D-xylulose 5-phosphate
Step 1 of 6: 1-deoxy-D-xylulose-5-phosphate reductoisomerase (EC 1.1.1.267). Genes: dxr (EV695_0575, A0A4R1F3B7)
  2-C-methyl-D-erythritol 4-phosphate + NADP(+) = 1-deoxy-D-xylulose 5-phosphate + NADPH + H(+) [RHEA:13717]
Step 2 of 6: 2-C-methyl-D-erythritol 4-phosphate cytidylyltransferase (EC 2.7.7.60). Genes: ispD (EV695_2692, A0A4R1F2X5)
  2-C-methyl-D-erythritol 4-phosphate + CTP + H(+) = 4-CDP-2-C-methyl-D-erythritol + diphosphate [RHEA:13429]
Step 3 of 6: 4-(cytidine 5'-diphospho)-2-C-methyl-D-erythritol kinase (EC 2.7.1.148). Genes: ispE (EV695_2799, A0A4R1ET92)
  4-CDP-2-C-methyl-D-erythritol + ATP = 4-CDP-2-C-methyl-D-erythritol 2-phosphate + ADP + H(+) [RHEA:18437]
Step 4 of 6: 2-C-methyl-D-erythritol 2,4-cyclodiphosphate synthase (EC 4.6.1.12). Genes: ispF (EV695_2691, A0A4R1EVJ0)
  4-CDP-2-C-methyl-D-erythritol 2-phosphate = 2-C-methyl-D-erythritol 2,4-cyclic diphosphate + CMP [RHEA:23864]
Step 5 of 6: (E)-4-hydroxy-3-methylbut-2-enyl-diphosphate synthase (flavodoxin) (EC 1.17.7.3). Genes: ispG (EV695_3039, A0A4R1EYH8)
  (2E)-4-hydroxy-3-methylbut-2-enyl diphosphate + oxidized [flavodoxin] + H2O + 2 H(+) = 2-C-methyl-D-erythritol 2,4-cyclic diphosphate + reduced [flavodoxin] [RHEA:43604]
Step 6 of 6: 4-hydroxy-3-methylbut-2-enyl diphosphate reductase (EC 1.17.7.4). Genes: ispH (EV695_0535, A0A4R1F384)
  isopentenyl diphosphate + 2 oxidized [2Fe-2S]-[ferredoxin] + H2O = (2E)-4-hydroxy-3-methylbut-2-enyl diphosphate + 2 reduced [2Fe-2S]-[ferredoxin] + 2 H(+) [RHEA:24488]
  dimethylallyl diphosphate + 2 oxidized [2Fe-2S]-[ferredoxin] + H2O = (2E)-4-hydroxy-3-methylbut-2-enyl diphosphate + 2 reduced [2Fe-2S]-[ferredoxin] + 2 H(+) [RHEA:24825]
